Target: Actr1b
Organism: Rattus norvegicus (translated from human by orthology)
Evidence: text mining, prediction, high-throughput screens or automatic expansion of pathway diagrams; not curated as such by hand
Identifier: F7F067

Text-mined or predicted regulation:
- A6HC66 regulates transcription of Actr1b [HTRIdb, PAZAR, DoRothEA confidence D; PMID 19828020]
- Transcription factors without a cited paper, each regulates transcription of Actr1b: A0A8I5ZMQ8, Egr1, Ets1, Fos, Gata2, Gata3, Mitf, Tfap2c, Zfp263 [PAZAR, DoRothEA confidence D]; Jun [ENCODE-proximal]